A KEGG organism pathway
Organism: Euzebyella marina (Prokaryotes > Bacteria > Bacteroidota > Euzebyella)
Derived from the reference map by orthology, which does not show that the pathway is active here.

[Reactions]
- O-1-Alk-1-enyl-2-acyl-sn-glycero-3-phosphoethanolamine => 1-(1-Alkenyl)-sn-glycero-3-phosphoethanolamine. O-1-Alk-1-enyl-2-acyl-sn-glycero-3-phosphoethanolamine + H2O <=> 1-(1-Alkenyl)-sn-glycero-3-phosphoethanolamine + Carboxylate (R07379, EC 3.1.1.4). Catalysed by phospholipase A1/A2: D1013_16645.
- 1-Radyl-2-acyl-sn-glycero-3-phosphocholine => 1-Organyl-2-lyso-sn-glycero-3-phosphocholine. 1-Radyl-2-acyl-sn-glycero-3-phosphocholine + H2O <=> 1-Organyl-2-lyso-sn-glycero-3-phosphocholine + Carboxylate (R07387, EC 3.1.1.4). Catalysed by phospholipase A1/A2: D1013_16645.

This pathway is Ether lipid metabolism - Euzebyella marina.
KEGG pathway emar00565
Class: Metabolism > Lipid metabolism
